# Glycolysis / Gluconeogenesis - Lactococcus lactis subsp. lactis NCDO 2118
KEGG pathway llx00010
Organism: Lactococcus lactis subsp. lactis NCDO 2118 (Prokaryotes > Bacteria > Bacilli > Lactococcus)
Derived from the reference map by orthology, which does not show that the pathway is active here.
Class: Metabolism > Carbohydrate metabolism

[Glycolysis (Embden-Meyerhof pathway), glucose => pyruvate (module M00001, complete in this genome)]
1) alpha-D-Glucose => alpha-D-Glucose 6-phosphate. ATP + alpha-D-Glucose <=> ADP + alpha-D-Glucose 6-phosphate (R01786, EC 2.7.1.2). Catalysed by glucokinase: glk (NCDO2118_2132).
2) alpha-D-Glucose 6-phosphate <=> D-Fructose 6-phosphate (R13199, EC 5.3.1.9). Catalysed by glucose-6-phosphate isomerase: pgi (NCDO2118_2272).
3) D-Fructose 6-phosphate => D-Fructose 1,6-bisphosphate. ATP + D-Fructose 6-phosphate <=> ADP + D-Fructose 1,6-bisphosphate (R00756, EC 2.7.1.11). Catalysed by 6-phosphofructokinase 1: pfkA (NCDO2118_1386).
4) D-Fructose 1,6-bisphosphate <=> Glycerone phosphate + D-Glyceraldehyde 3-phosphate (R01068, EC 4.1.2.13). Catalysed by fructose-bisphosphate aldolase, class II: fba (NCDO2118_2029).
5) Glycerone phosphate <=> D-Glyceraldehyde 3-phosphate. D-Glyceraldehyde 3-phosphate <=> Glycerone phosphate (R01015, EC 5.3.1.1). Catalysed by triosephosphate isomerase (TIM): tpiA (NCDO2118_1134).
6) D-Glyceraldehyde 3-phosphate <=> 3-Phospho-D-glyceroyl phosphate. D-Glyceraldehyde 3-phosphate + Orthophosphate + NAD+ <=> 3-Phospho-D-glyceroyl phosphate + NADH + H+ (R01061, EC 1.2.1.12). Catalysed by glyceraldehyde 3-phosphate dehydrogenase (phosphorylating): gapA (NCDO2118_0542), gapB (NCDO2118_2367).
7) 3-Phospho-D-glyceroyl phosphate <=> 3-Phospho-D-glycerate. ATP + 3-Phospho-D-glycerate <=> ADP + 3-Phospho-D-glyceroyl phosphate (R01512, EC 2.7.2.3). Catalysed by phosphoglycerate kinase: pgk (NCDO2118_0240).
8) 3-Phospho-D-glycerate <=> 2-Phospho-D-glycerate. 2-Phospho-D-glycerate <=> 3-Phospho-D-glycerate (R01518, EC 5.4.2.11). Catalysed by 2,3-bisphosphoglycerate-dependent phosphoglycerate mutase: gpmA (NCDO2118_0399), NCDO2118_1822.
9) 2-Phospho-D-glycerate <=> Phosphoenolpyruvate. 2-Phospho-D-glycerate <=> Phosphoenolpyruvate + H2O (R00658, EC 4.2.1.11). Catalysed by enolase 1/2/3: enoA (NCDO2118_0274), eno (NCDO2118_0637).
10) Phosphoenolpyruvate => Pyruvate. ATP + Pyruvate <=> ADP + Phosphoenolpyruvate (R00200, EC 2.7.1.40). Catalysed by pyruvate kinase: pyk1 (NCDO2118_0096), pyk2 (NCDO2118_1385).

[Pyruvate oxidation, pyruvate => acetyl-CoA (module M00307, complete in this genome)]
1) Pyruvate + Thiamin diphosphate => 2-(alpha-Hydroxyethyl)thiamine diphosphate. Pyruvate + Thiamin diphosphate <=> 2-(alpha-Hydroxyethyl)thiamine diphosphate + CO2 (R00014, EC 1.2.4.1). Catalysed by pyruvate dehydrogenase E1 component subunit alpha: pdhA (NCDO2118_0038); pyruvate dehydrogenase E1 component subunit beta: pdhB (NCDO2118_0037).
2) 2-(alpha-Hydroxyethyl)thiamine diphosphate + Enzyme N6-(lipoyl)lysine <=> [Dihydrolipoyllysine-residue acetyltransferase] S-acetyldihydrolipoyllysine + Thiamin diphosphate (R03270, EC 1.2.4.1). Catalysed by pyruvate dehydrogenase E1 component subunit alpha: pdhA; pyruvate dehydrogenase E1 component subunit beta: pdhB.
3) [Dihydrolipoyllysine-residue acetyltransferase] S-acetyldihydrolipoyllysine <=> Acetyl-CoA + Enzyme N6-(dihydrolipoyl)lysine. Acetyl-CoA + Enzyme N6-(dihydrolipoyl)lysine <=> CoA + [Dihydrolipoyllysine-residue acetyltransferase] S-acetyldihydrolipoyllysine (R02569, EC 2.3.1.12). Catalysed by pyruvate dehydrogenase E2 component (dihydrolipoyllysine-residue acetyltransferase): pdhC (NCDO2118_0036).
- Alternative to steps 1-3: Pyruvate => Acetyl-CoA. Pyruvate + CoA + NAD+ <=> Acetyl-CoA + CO2 + NADH + H+ (R00209, EC 1.2.1.104). Catalysed by pyruvate dehydrogenase E1 component subunit alpha: pdhA; pyruvate dehydrogenase E1 component subunit beta: pdhB; dihydrolipoyl dehydrogenase: pdhD (NCDO2118_0035); pyruvate dehydrogenase E2 component (dihydrolipoyllysine-residue acetyltransferase): pdhC.
4) Enzyme N6-(dihydrolipoyl)lysine <=> Enzyme N6-(lipoyl)lysine. Enzyme N6-(dihydrolipoyl)lysine + NAD+ <=> Enzyme N6-(lipoyl)lysine + NADH + H+ (R07618, EC 1.8.1.4). Catalysed by dihydrolipoyl dehydrogenase: pdhD.

[Further reactions]
- D-Fructose 1,6-bisphosphate => D-Fructose 6-phosphate. D-Fructose 1,6-bisphosphate + H2O <=> D-Fructose 6-phosphate + Orthophosphate (R00762, EC 3.1.3.11). Catalysed by fructose-1,6-bisphosphatase III: NCDO2118_0252.
- alpha-D-Glucose <=> beta-D-Glucose (R01602, EC 5.1.3.3). Catalysed by aldose 1-epimerase: xylM (NCDO2118_1528), galM (NCDO2118_2092).
- beta-D-Glucose => beta-D-Glucose 6-phosphate. ATP + beta-D-Glucose <=> ADP + beta-D-Glucose 6-phosphate (R01600, EC 2.7.1.2). Catalysed by glucokinase: glk.
- alpha-D-Glucose 6-phosphate <=> beta-D-Glucose 6-phosphate (R02739, EC 5.3.1.9). Catalysed by glucose-6-phosphate isomerase: pgi.
- alpha-D-Glucose 6-phosphate <=> beta-D-Fructose 6-phosphate (R02740, EC 5.3.1.9). Catalysed by glucose-6-phosphate isomerase: pgi.
- (S)-Lactate <=> Pyruvate. (S)-Lactate + NAD+ <=> Pyruvate + NADH + H+ (R00703, EC 1.1.1.27). Catalysed by L-lactate dehydrogenase: ldhB (NCDO2118_0435), NCDO2118_0501, ldhX (NCDO2118_1129), ldh (NCDO2118_1384).
- Ethanol <=> Acetaldehyde. Ethanol + NAD+ <=> Acetaldehyde + NADH + H+ (R00754, EC 1.1.1.1). Catalysed by acetaldehyde dehydrogenase / alcohol dehydrogenase: adhE (NCDO2118_2257); alcohol dehydrogenase, propanol-preferring: adhA (NCDO2118_1914).
- D-Glucose 1-phosphate => alpha-D-Glucose. D-Glucose 1-phosphate + H2O <=> alpha-D-Glucose + Orthophosphate (R00947, EC 3.1.3.10). Catalysed by glucose-1-phosphatase: NCDO2118_0077.
- D-Glucose => alpha-D-Glucose 6-phosphate. Protein N(pi)-phospho-L-histidine + D-Glucose <=> Protein histidine + alpha-D-Glucose 6-phosphate (R02738, EC 2.7.1.199). Catalysed by sugar PTS system EIIA component: NCDO2118_0486.
- Salicin => Salicin 6-phosphate. Protein N(pi)-phospho-L-histidine + Salicin <=> Protein histidine + Salicin 6-phosphate (R04394, EC 2.7.1.-). Catalysed by sugar PTS system EIIA component: NCDO2118_0486.
- Salicin 6-phosphate => beta-D-Glucose 6-phosphate. Salicin 6-phosphate + H2O <=> Salicyl alcohol + beta-D-Glucose 6-phosphate (R05134, EC 3.2.1.86). Catalysed by 6-phospho-beta-glucosidase: bglS (NCDO2118_0168), bglA (NCDO2118_0476), NCDO2118_0674, NCDO2118_0677, NCDO2118_0832, NCDO2118_1403, bglH (NCDO2118_1465), NCDO2118_1504, NCDO2118_1772.
- Arbutin => Arbutin 6-phosphate. Protein N(pi)-phospho-L-histidine + Arbutin <=> Protein histidine + Arbutin 6-phosphate (R05132, EC 2.7.1.-). Catalysed by sugar PTS system EIIA component: NCDO2118_0486.
- Arbutin 6-phosphate => beta-D-Glucose 6-phosphate. Arbutin 6-phosphate + H2O <=> Hydroquinone + beta-D-Glucose 6-phosphate (R05133, EC 3.2.1.86). Catalysed by 6-phospho-beta-glucosidase: bglS, bglA, NCDO2118_0674, NCDO2118_0677, NCDO2118_0832, NCDO2118_1403, bglH, NCDO2118_1504, NCDO2118_1772.

[Modules complete in this genome]
- Glycolysis, core module involving three-carbon compounds (M00002)
- Glycolysis (Embden-Meyerhof pathway), glucose => pyruvate (M00001)
- Pyruvate oxidation, pyruvate => acetyl-CoA (M00307)
